Photosynthesis > calvin cycle > ribulose-1,5-bisphosphat carboxylase/oxygenase (RuBisCo) activity > RuBisCo heterodimer > large subunit
Setaria italica, MapMan bin assignment (PLAZA 5.0)

Identifier: 1.2.1.1.1
Parent bin: Photosynthesis > calvin cycle > ribulose-1,5-bisphosphat carboxylase/oxygenase (RuBisCo) activity > RuBisCo heterodimer

Genes assigned to this bin (1):
- Seita.J020800
